Pentose phosphate pathway in unclassified Oscillibacter (metagenomic species pangenome msp_1143)
Subsystem of Gut microbiome atlas model msp_1143, a genome-scale metabolic model of unclassified Oscillibacter (metagenomic species pangenome msp_1143). It holds 11 reactions.
The model file names no subsystems; reactions are grouped by the subsystem or pathway that their identifiers have in BiGG, VMH, KEGG or MetaCyc, so a group may be only a fragment of its pathway.

1. ATP:D-ribose 5-phosphotransferase, EC 2.7.1.15
   ATP + D-Ribose => ADP + ribose-5-phosphate  (cytosol)

2. ATP:D-ribose-5-phosphate pyrophosphotransferase, EC 2.7.6.1
   ATP + ribose-5-phosphate => AMP + PRPP  (cytosol)

3. D-Ribose-5-phosphate ketol-isomerase, EC 5.3.1.6
   ribose-5-phosphate <=> D-Ribulose5-phosphate  (cytosol)

4. D-Ribulose-5-phosphate 3-epimerase, EC 5.1.3.1
   D-Ribulose5-phosphate <=> D-Xylulose5-phosphate  (cytosol)

5. D-Xylulose 5-phosphate D-glyceraldehyde-3-phosphate-lyase, EC 4.1.2.9
   Phosphate + H+ + D-Xylulose5-phosphate => H2O + Glyceraldehyde3-phosphate + Acetylphosphate  (cytosol)

6. 2-Deoxy-D-ribose-5-phosphate acetaldehyde-lyase, EC 4.1.2.4
   deoxyribose-5-phosphate <=> Acetaldehyde + Glyceraldehyde3-phosphate  (cytosol)

7. Sedoheptulose-7-phosphate:D-glyceraldehyde-3-phosphate, EC 2.2.1.1
   Glyceraldehyde3-phosphate + Sedoheptulose7-phosphate => ribose-5-phosphate + D-Xylulose5-phosphate  (cytosol)

8. D-Ribose 1,5-phosphomutase, EC 5.4.2.2, 5.4.2.7
   Ribose 1-phosphate <=> ribose-5-phosphate  (cytosol)

9. 2-dehydro-3-deoxy-D-gluconate-6-phosphate, EC 4.1.2.14
   2-Keto-3-deoxy-6-phosphogluconate <=> Pyruvate + Glyceraldehyde3-phosphate  (cytosol)

10. Deoxyribokinase, EC 2.7.1.15
   ADP + deoxyribose-5-phosphate <=> ATP + Thyminose  (cytosol)

11. glycerate kinase, EC 2.7.1.31
   ATP + Glycerate => ADP + 2-Phospho-D-glycerate  (cytosol)